Organism: Gemmatimonas aurantiaca T-27. Proteins placed by automatic annotation (unreviewed entries).

Sub-pathway: L-homocysteine from O-succinyl-L-homoserine
Step 1 of 1. Genes: metZ (GAU_2421, C1AB57)
  O-succinyl-L-homoserine + hydrogen sulfide = L-homocysteine + succinate [RHEA:27826]

Sub-pathway: L-homoserine from L-aspartate
Step 1 of 3: aspartate kinase (EC 2.7.2.4). Genes: GAU_1794 (C1A411)
  L-aspartate + ATP = 4-phospho-L-aspartate + ADP [RHEA:23776]
Step 1 of 3: aspartate kinase (EC 2.7.2.4); homoserine dehydrogenase (EC 1.1.1.3). Genes: GAU_1367 (C1A849)
  L-aspartate + ATP = 4-phospho-L-aspartate + ADP [RHEA:23776]
  L-homoserine + NAD(+) = L-aspartate 4-semialdehyde + NADH + H(+) [RHEA:15757]
  L-homoserine + NADP(+) = L-aspartate 4-semialdehyde + NADPH + H(+) [RHEA:15761]

Sub-pathway: L-methionine from L-homocysteine (MetH route)
Step 1 of 1: methionine synthase (EC 2.1.1.13). Genes: metH (GAU_0559, C1A5U1)
  (6S)-5-methyl-5,6,7,8-tetrahydrofolate + L-homocysteine = (6S)-5,6,7,8-tetrahydrofolate + L-methionine [RHEA:11172]

Sub-pathway: O-acetyl-L-homoserine from L-homoserine
Step 1 of 1: homoserine O-acetyltransferase (EC 2.3.1.31); homoserine dehydrogenase (EC 1.1.1.3). Genes: metX (GAU_2223, C1A9T8)
  L-homoserine + acetyl-CoA = O-acetyl-L-homoserine + CoA [RHEA:13701]
  L-homoserine + NADP(+) = L-aspartate 4-semialdehyde + NADPH + H(+) [RHEA:15761]

Pathway: L-methionine biosynthesis via de novo pathway (amino-acid biosynthesis) in Gemmatimonas aurantiaca T-27.
